Siroheme biosynthesis in Saccharolobus islandicus REY15A

Class: Porphyrin-containing compound metabolism. Proteins placed by automatic annotation (unreviewed entries).

Sub-pathway: sirohydrochlorin from precorrin-2
Step 1 of 1: precorrin-2 dehydrogenase (EC 1.3.1.76). Genes: SiRe_1829 (F0NI07)
  precorrin-2 + NAD(+) = sirohydrochlorin + NADH + 2 H(+) [RHEA:15613]
